Organism: Flavobacterium dankookense. Proteins placed by automatic annotation (unreviewed entries).

Member: N-acetylmuramic acid 6-phosphate etherase (EC 4.2.1.126). Genes: murQ (BC748_1756, A0A4R6QCB8)
  N-acetyl-D-muramate 6-phosphate + H2O = N-acetyl-D-glucosamine 6-phosphate + (R)-lactate [RHEA:26410]

Pathway: N-acetylmuramate degradation (amino-sugar metabolism) in Flavobacterium dankookense.
